Glycerolipid metabolism - Protaetiibacter sp. SSC-01
KEGG pathway proa00561
Organism: Protaetiibacter sp. SSC-01 (Prokaryotes > Bacteria > Actinomycetota > Protaetiibacter)
Derived from the reference map by orthology, which does not show that the pathway is active here.
Only part of this genome's gene assignments is listed here.
Class: Metabolism > Lipid metabolism

Reactions
  Glycerol => sn-Glycerol 3-phosphate. ATP + Glycerol <=> ADP + sn-Glycerol 3-phosphate (R00847, EC 2.7.1.30). Catalysed by glycerol kinase: glpK (H4J02_10115).
  Glycerone => Glycerone phosphate. Phosphoenolpyruvate + Glycerone <=> Pyruvate + Glycerone phosphate (R01012, EC 2.7.1.121). Catalysed by phosphoenolpyruvate---glycerone phosphotransferase subunit DhaK: dhaK (H4J02_02230); phosphoenolpyruvate---glycerone phosphotransferase subunit DhaL: dhaL (H4J02_02235).
  D-Glyceraldehyde <=> D-Glycerate. D-Glyceraldehyde + NAD+ + H2O <=> D-Glycerate + NADH + H+ (R01752, EC 1.2.1.3). Catalysed by aldehyde dehydrogenase (NAD+): H4J02_06205.
